# Vesicle trafficking > ER export trafficking > Coat protein II (COPII) coatomer machinery > coat protein complex > Sec23/24 cargo adaptor subcomplex > component Sec23

Organism: Tripterygium wilfordii
Source: MapMan bin assignment (PLAZA 5.0)

Genes assigned to this bin (7):
TWI09G1260, TWI09G1422, TWI14G1002, TWI26G0003, TWI53G1659, TWI59G1252, TWI73G0210

Identifier: 22.1.1.1.3.1
Parent bin: Vesicle trafficking > ER export trafficking > Coat protein II (COPII) coatomer machinery > coat protein complex > Sec23/24 cargo adaptor subcomplex
